AGORA2 Corynebacterium sp HFH0082: Vitamin B6 metabolism
Organism: Corynebacterium sp HFH0082
7 reactions and 6 genes.

1. Erythrose 4-phosphate dehydrogenase, EC 1.2.1.72
   D-Erythrose 4-phosphate + H2O + NAD+ <-> 4-Phospho-D-erythronate + 2 H+ + NADH  (cytosol)
   Genes: HMPREF1206_RS07550
   MetaNetX MNXR1822

2. Pyridoxine biosynthesis glutamine amidotransferase, EC 2.4.2.-
   Glyceraldehyde 3-phosphate + L-glutamine + D-ribulose 5-phosphate(2-) -> L-glutamate + 3 H2O + H+ + phosphate + Pyridoxal 5-phosphate  (cytosol)
   Genes: HMPREF1206_RS07275 or HMPREF1206_RS07265
   MetaNetX MNXR79873

3. O-Phospho-4-hydroxy-L-threonine:2-oxoglutarate aminotransferase, EC 2.6.1.52
   L-glutamate + 2-Oxo-3-hydroxy-4-phosphobutanoate <-> 2-Oxoglutarate + O-Phospho-4-hydroxy-L-threonine  (cytosol)
   Genes: HMPREF1206_RS10665
   MetaNetX MNXR32039

4. 4-Hydroxy-L-threonine synthase, EC 4.2.3.1
   H2O + O-Phospho-4-hydroxy-L-threonine -> 4-Hydroxy-L-threonine + phosphate  (cytosol)
   Genes: HMPREF1206_RS09300
   MetaNetX MNXR239

5. Pyridoxamine Kinase, EC 2.7.1.35
   ATP + Pyridoxamine -> ADP + H+ + Pyridoxamine 5-phosphate  (cytosol)
   Genes: HMPREF1206_RS03540
   Rhea 25107; KEGG R02493; MetaNetX MNXR103357

6. Pyridoxal Kinase, EC 2.7.1.35
   ATP + Pyridoxal -> ADP + H+ + Pyridoxal 5-phosphate  (cytosol)
   Genes: HMPREF1206_RS03540
   Rhea 10227; KEGG R00174; MetaNetX MNXR103361

7. Pyridoxine Kinase, EC 2.7.1.35
   ATP + Pyridoxine -> ADP + H+ + Pyridoxine 5-phosphate  (cytosol)
   Genes: HMPREF1206_RS03540
   Rhea 25111; KEGG R01909; MetaNetX MNXR103362